Phosphatidylethanolamine biosynthesis in Monoraphidium neglectum

Class: Phospholipid metabolism. Proteins placed by automatic annotation (unreviewed entries).

Sub-pathway: phosphatidylethanolamine from CDP-diacylglycerol
Step 1 of 2: CDP-diacylglycerol--serine O-phosphatidyltransferase (EC 2.7.8.8). Genes: MNEG_10285 (A0A0D2JDS7)
  a CDP-1,2-diacyl-sn-glycerol + L-serine = a 1,2-diacyl-sn-glycero-3-phospho-L-serine + CMP + H(+) [RHEA:16913]

Not placed at a step:
Other members. Genes: MNEG_5056 (A0A0D2JVZ0)
